Nitrogen metabolism - Allofrancisella guangzhouensis
KEGG pathway fgu00910
Organism: Allofrancisella guangzhouensis (Prokaryotes > Bacteria > other Gammaproteobacteria > Allofrancisella)
Genes are placed on KEGG's reference pathway by orthology. The organism may not use every step.
Only part of this genome's gene assignments is listed here.
Class: Metabolism > Energy metabolism

Reactions:
Ammonia => L-Glutamine. ATP + L-Glutamate + Ammonia <=> ADP + Orthophosphate + L-Glutamine (R00253, EC 6.3.1.2). Catalysed by glutamine synthetase: SD28_00615.
CO2 => HCO3-. HCO3- + H+ <=> CO2 + H2O (R10092, EC 4.2.1.1). Catalysed by carbonic anhydrase: SD28_03750.
